Glycolysis in Muntiacus muntjak

Class: Carbohydrate degradation. Proteins placed by automatic annotation (unreviewed entries).

Sub-pathway: D-glyceraldehyde 3-phosphate and glycerone phosphate from D-glucose
Step 1 of 4: hexokinase (EC 2.7.1.1); glucokinase (EC 2.7.1.2). Genes: FD754_014307 (A0A5N3VJF7), FD754_014305 (A0A5N3VK14), FD754_003757 (A0A5N3WCY2), FD754_005594 (A0A5N3WKT7)
  D-glucose + ATP = D-glucose 6-phosphate + ADP + H(+) [RHEA:17825]
  a D-hexose + ATP = a D-hexose 6-phosphate + ADP + H(+) [RHEA:22740]
  D-fructose + ATP = D-fructose 6-phosphate + ADP + H(+) [RHEA:16125]
Step 1 of 4: hexokinase (EC 2.7.1.1); glucokinase (EC 2.7.1.2); mannokinase (EC 2.7.1.7). Genes: FD754_020957 (A0A5N3V6S7)
  D-glucose + ATP = D-glucose 6-phosphate + ADP + H(+) [RHEA:17825]
  a D-hexose + ATP = a D-hexose 6-phosphate + ADP + H(+) [RHEA:22740]
  D-fructose + ATP = D-fructose 6-phosphate + ADP + H(+) [RHEA:16125]
  D-mannose + ATP = D-mannose 6-phosphate + ADP + H(+) [RHEA:11028]
Step 2 of 4: glucose-6-phosphate isomerase (EC 5.3.1.9). Genes: pgi (FD754_017930, A0A5N3VV89)
  alpha-D-glucose 6-phosphate = beta-D-fructose 6-phosphate [RHEA:11816]
Step 3 of 4: 6-phosphofructokinase (EC 2.7.1.11). Genes: FD754_011134 (A0A5N3VAF6), FD754_003257 (A0A5N3WBL3), FD754_005295 (A0A5N3WHB2)
  beta-D-fructose 6-phosphate + ATP = beta-D-fructose 1,6-bisphosphate + ADP + H(+) [RHEA:16109]
Step 4 of 4: fructose-bisphosphate aldolase (EC 4.1.2.13). Genes: FD754_002896 (A0A5N3WAL5)
  beta-D-fructose 1,6-bisphosphate = D-glyceraldehyde 3-phosphate + dihydroxyacetone phosphate [RHEA:14729]
Step 4 of 4: fructose-bisphosphate aldolase (EC 4.1.2.13). Genes: FD754_012721 (A0A5N3VFI7), FD754_013577 (A0A5N3VHE3)
  beta-D-fructose 1,6-bisphosphate = D-glyceraldehyde 3-phosphate + dihydroxyacetone phosphate [RHEA:14729]
  beta-D-fructose 1-phosphate = D-glyceraldehyde + dihydroxyacetone phosphate [RHEA:30851]

Sub-pathway: D-glyceraldehyde 3-phosphate from glycerone phosphate
Step 1 of 1: triose-phosphate isomerase (EC 5.3.1.1); methylglyoxal synthase (EC 4.2.3.3). Genes: FD754_013224 (A0A5N3VGC7)
  D-glyceraldehyde 3-phosphate = dihydroxyacetone phosphate [RHEA:18585]
  dihydroxyacetone phosphate = methylglyoxal + phosphate [RHEA:17937]

Sub-pathway: pyruvate from D-glyceraldehyde 3-phosphate
Step 1 of 5: glyceraldehyde-3-phosphate dehydrogenase (phosphorylating) (EC 1.2.1.12); glyceraldehyde-3-phosphate dehydrogenase (NAD(P)(+)) (phosphorylating) (EC 1.2.1.59). Genes: FD754_012047 (A0A5N3VD85)
  D-glyceraldehyde 3-phosphate + phosphate + NAD(+) = (2R)-3-phospho-glyceroyl phosphate + NADH + H(+) [RHEA:10300]
Step 1 of 5: glyceraldehyde-3-phosphate dehydrogenase (phosphorylating) (EC 1.2.1.12); glyceraldehyde-3-phosphate dehydrogenase (NAD(P)(+)) (phosphorylating) (EC 1.2.1.59). Genes: FD754_017369 (A0A5N3VTN7), FD754_002617 (A0A5N3W9T3)
  D-glyceraldehyde 3-phosphate + phosphate + NAD(+) = (2R)-3-phospho-glyceroyl phosphate + NADH + H(+) [RHEA:10300]
  S-nitroso-L-cysteinyl-[GAPDH] + L-cysteinyl-[protein] = L-cysteinyl-[GAPDH] + S-nitroso-L-cysteinyl-[protein] [RHEA:66684]
Step 2 of 5: phosphoglycerate kinase (EC 2.7.2.3). Genes: FD754_009468 (A0A5N3WTZ6)
  (2R)-3-phosphoglycerate + ATP = (2R)-3-phospho-glyceroyl phosphate + ADP [RHEA:14801]
Step 2 of 5: phosphoglycerate kinase (EC 2.7.2.3); non-specific serine/threonine protein kinase (EC 2.7.11.1). Genes: FD754_018597 (A0A5N3UZD5), FD754_015065 (A0A5N3VMB9)
  (2R)-3-phosphoglycerate + ATP = (2R)-3-phospho-glyceroyl phosphate + ADP [RHEA:14801]
  L-seryl-[protein] + ATP = O-phospho-L-seryl-[protein] + ADP + H(+) [RHEA:17989]
Step 4 of 5: phosphopyruvate hydratase (EC 4.2.1.11). Genes: FD754_016202 (A0A5N3VSI5), FD754_006577 (A0A5N3WL03)
  (2R)-2-phosphoglycerate = phosphoenolpyruvate + H2O [RHEA:10164]
Step 5 of 5: pyruvate kinase (EC 2.7.1.40). Genes: FD754_019540 (A0A5N3V0G6), FD754_009141 (A0A5N3WW37)
  pyruvate + ATP = phosphoenolpyruvate + ADP + H(+) [RHEA:18157]

Not placed at a step:
Other members. Genes: FD754_019952 (A0A5N3V1K7), FD754_013247 (A0A5N3VGG2)
